# Lipid metabolism > fatty acid biosynthesis

Organism: Marchantia polymorpha
Source: MapMan bin assignment (PLAZA 5.0)

Lipid metabolism > fatty acid biosynthesis > citrate shuttle (12):
Mapoly0169s0005 Mapoly0051s0068 Mapoly0058s0103 Mapoly0024s0126 Mapoly0090s0007 Mapoly0025s0130 Mapoly0039s0116 Mapoly0003s0094 Mapoly0177s0017 Mapoly0083s0041 Mapoly0071s0012 Mapoly0206s0010

Lipid metabolism > fatty acid biosynthesis > acetyl-CoA generation (10):
- Mapoly0005s0206
- Mapoly0024s0068
- Mapoly0041s0059
- Mapoly0041s0151
- Mapoly0046s0082
- Mapoly0052s0126
- Mapoly0065s0034
- Mapoly0070s0058
- Mapoly0086s0041
- Mapoly0112s0027

Lipid metabolism > fatty acid biosynthesis > acetyl-CoA carboxylation (7):
Mapoly0002s0049, Mapoly0008s0014, Mapoly0008s0204, Mapoly0060s0013, Mapoly0082s0078, Mapoly0083s0025, Mapoly0086s0045

Lipid metabolism > fatty acid biosynthesis > plastidial fatty acid synthase (ptFAS) system (13):
- Mapoly0002s0312
- Mapoly0009s0168
- Mapoly0020s0090
- Mapoly0022s0038
- Mapoly0023s0056
- Mapoly0023s0057
- Mapoly0030s0067
- Mapoly0035s0037
- Mapoly0037s0052
- Mapoly0040s0081
- Mapoly0148s0041
- Mapoly0168s0018
- Mapoly0169s0028

Lipid metabolism > fatty acid biosynthesis > mitochondrial fatty acid synthase (mtFAS) system (8):
Mapoly0003s0295, Mapoly0004s0024, Mapoly0006s0252, Mapoly0009s0078, Mapoly0013s0067, Mapoly0022s0108, Mapoly0036s0029, Mapoly0191s0005

Lipid metabolism > fatty acid biosynthesis > endoplasmic reticulum-localized fatty acid elongase (FAE) system (9):
- Mapoly0005s0001
- Mapoly0121s0029
- Mapoly0014s0112
- Mapoly0034s0103
- Mapoly0001s0158
- Mapoly0035s0020
- Mapoly0049s0025
- Mapoly0055s0025
- Mapoly0055s0027

Lipid metabolism > fatty acid biosynthesis > fatty acid desaturation (13):
Mapoly0013s0176 Mapoly0020s0161 Mapoly0024s0114 Mapoly0034s0071 Mapoly0037s0130 Mapoly0039s0027 Mapoly0040s0101 Mapoly0050s0104 Mapoly0058s0050 Mapoly0075s0021 Mapoly0153s0009 Mapoly0153s0010 Mapoly0246s0004

Identifier: 5.1
Parent bin: Lipid metabolism
Child terms with annotated genes: Lipid metabolism > fatty acid biosynthesis > citrate shuttle (12); Lipid metabolism > fatty acid biosynthesis > acetyl-CoA generation (10); Lipid metabolism > fatty acid biosynthesis > acetyl-CoA carboxylation (7); Lipid metabolism > fatty acid biosynthesis > plastidial fatty acid synthase (ptFAS) system (13); Lipid metabolism > fatty acid biosynthesis > mitochondrial fatty acid synthase (mtFAS) system (8); Lipid metabolism > fatty acid biosynthesis > endoplasmic reticulum-localized fatty acid elongase (FAE) system (9); Lipid metabolism > fatty acid biosynthesis > fatty acid desaturation (13)
